Organism: Saccharum spontaneum
Source: MapMan bin assignment (PLAZA 5.0)

Genes assigned to this bin (4):
Sspon.02G0034490-3D, Sspon.02G0034490-3P, Sspon.02G0034490-1P, Sspon.02G0034490-2P

MapMan bin: Cellular respiration > oxidative phosphorylation > NADH dehydrogenase complex > non-core modules > component NduFS4
Identifier: 2.4.1.4.3
Parent bin: Cellular respiration > oxidative phosphorylation > NADH dehydrogenase complex > non-core modules
